RNA degradation - Hydrogenophaga crocea
KEGG pathway hcz03018
Organism: Hydrogenophaga crocea (Prokaryotes > Bacteria > Betaproteobacteria > Hydrogenophaga)
Derived from the reference map by orthology, which does not show that the pathway is active here.
Class: Genetic Information Processing > Folding, sorting and degradation

Genes
* G9Q37_21090: RNA pyrophosphohydrolase [K08311; EC 3.6.1.-]
* G9Q37_01180: Rne/Rng family ribonuclease [K08300; EC 3.1.26.12]
* eno (G9Q37_10045): phosphopyruvate hydratase [K01689; EC 4.2.1.11]
* pnp (G9Q37_03130): polyribonucleotide nucleotidyltransferase [K00962; EC 2.7.7.8]
* G9Q37_01455: DEAD/DEAH box helicase [K11927; EC 5.6.2.7]
* G9Q37_02530: DEAD/DEAH box helicase [K11927; EC 5.6.2.7]
* rnr (G9Q37_08890): ribonuclease R [K12573; EC 3.1.13.1]
* recQ (G9Q37_17745): DNA helicase RecQ [K03654; EC 5.6.2.4]
* G9Q37_07905: transcription termination factor Rho [K03628]
* dnaK (G9Q37_03325): molecular chaperone DnaK [K04043]
* groL (G9Q37_20685): chaperonin GroEL [K04077; EC 5.6.1.7]
* hfq (G9Q37_08600): RNA chaperone Hfq [K03666]
* ppk1 (G9Q37_07970): polyphosphate kinase 1 [K00937; EC 2.7.4.1]
* ppk2 (G9Q37_09910): polyphosphate kinase 2 [K22468; EC 2.7.4.34]
* pcnB (G9Q37_02385): polynucleotide adenylyltransferase PcnB [K00970; EC 2.7.7.19]
